Oxidative Phosphorylation in Streptococcus didelphis DSM 15616
Subsystem of EMBL GEMs Streptococcus didelphis DSM 15616, a genome-scale metabolic model of Streptococcus didelphis DSM 15616. It holds 7 reactions and 6 genes.
The model file names no subsystems; reactions are grouped by the subsystem or pathway that their identifiers have in BiGG, VMH, KEGG or MetaCyc, so a group may be only a fragment of its pathway.

- ATP [cytosol] + H2O [cytosol] + Calcium [extracellular space] → ADP [cytosol] + Calcium [cytosol] + H+ [cytosol] + Phosphate [cytosol]. Calcium transport via ABC system (EC 3.6.3.8), encoded by A3GU_RS0101275 [WP_026216405_1].
- Glycerol 3-phosphate + Ubiquinone-8 → Dihydroxyacetone phosphate + Ubiquinol-8 in the cytosol. Glycerol-3-phosphate dehydrogenase (ubiquinone-8), encoded by glpO [WP_018366658_1].
- Glycerol 3-phosphate + Menaquinone 8 → Dihydroxyacetone phosphate + Menaquinol 8 in the cytosol. Glycerol-3-phosphate dehydrogenase (menaquinone-8), encoded by glpO [WP_018366658_1].
- FADH2 + Ubiquinone-8 → FAD + Ubiquinol-8 in the cytosol. Succinate dehyrdogenase, no gene assigned.
- H+ + NADPH + Oxidized thioredoxin → NADP+ + Reduced thioredoxin in the cytosol. Thioredoxin reductase (NADPH) (EC 1.8.1.9), encoded by ahpF [WP_018366414_1] or trxB [WP_018366677_1] or A3GU_RS0107885 [WP_018367000_1] or A3GU_RS0101975 [WP_026216414_1].
- 2-Demethylmenaquinol 8 [cytosol] + Dimethyl sulfoxide [extracellular space] → 2-Demethylmenaquinone 8 [cytosol] + Dimethyl sulfide [extracellular space] + H2O [extracellular space]. Dimethyl sulfoxide reductase (Demethylmenaquinol 8), no gene assigned.
- 2-Demethylmenaquinone 8 + Glycerol 3-phosphate → 2-Demethylmenaquinol 8 + Dihydroxyacetone phosphate in the cytosol. Glycerol-3-phosphate dehydrogenase (demethylmenaquinone-8) (EC 1.1.99.5), encoded by glpO [WP_018366658_1].

Genes: A3GU_RS0101275, glpO, ahpF, trxB, A3GU_RS0107885, A3GU_RS0101975